Organism: Mycetomoellerius zeteki. Proteins placed by automatic annotation (unreviewed entries).

Sub-pathway: kynurenate from L-kynurenine
Step 1 of 2: cysteine-S-conjugate beta-lyase (EC 4.4.1.13). Genes: ALC60_00829 (A0A151XJA3)
  an S-substituted L-cysteine + H2O = a thiol + pyruvate + NH4(+) [RHEA:18121]

Pathway: L-kynurenine degradation (amino-acid degradation) in Mycetomoellerius zeteki.
